# Bacterial secretion system - Caldivirga maquilingensis
KEGG pathway cma03070
Organism: Caldivirga maquilingensis (Prokaryotes > Archaea > Thermoproteota > Caldivirga)
Genes are placed on KEGG's reference pathway by orthology. The organism may not use every step.
Class: Environmental Information Processing > Membrane transport

Genes
Cmaq_1254: SecY protein [K03076]
Cmaq_0870: signal recognition particle-docking protein FtsY [K03110]
Cmaq_0296: GTP-binding signal recognition particle SRP54 G-domain [K03106; EC 3.6.5.4]
Cmaq_1079: twin-arginine translocation protein, TatA/E family subunit [K03116]
Cmaq_0725: Sec-independent protein translocase, TatC subunit [K03118]
